Pathway: Butanoate metabolism - Streptosporangium roseum
KEGG pathway sro00650
Organism: Streptosporangium roseum (Prokaryotes > Bacteria > Actinomycetota > Streptosporangium)
The steps and any description are KEGG's general ones. This genome's genes are matched to them by orthology.
Class: Metabolism > Carbohydrate metabolism

GABA (gamma-Aminobutyrate) shunt (module M00027, partly present)
(1) L-Glutamate => 4-Aminobutanoate. Reaction R00261. No gene is listed for this step.
(2) 4-Aminobutanoate <=> Succinate semialdehyde. 4-Aminobutanoate + 2-Oxoglutarate <=> Succinate semialdehyde + L-Glutamate (R01648, EC 2.6.1.19). Catalysed by 4-aminobutyrate aminotransferase: Sros_1947; 4-aminobutyrate aminotransferase / (S)-3-amino-2-methylpropionate transaminase / 5-aminovalerate transaminase: Sros_1956.
(3) Succinate semialdehyde => Succinate. Succinate semialdehyde + NAD+ + H2O <=> Succinate + NADH + H+ (R00713, EC 1.2.1.16). Catalysed by succinate-semialdehyde dehydrogenase / glutarate-semialdehyde dehydrogenase: Sros_1175, Sros_3924, Sros_5743. Alternatively: Succinate semialdehyde + NADP+ + H2O <=> Succinate + NADPH + H+ (R00714, EC 1.2.1.16, 1.2.1.79). Catalysed by succinate-semialdehyde dehydrogenase / glutarate-semialdehyde dehydrogenase: Sros_1175, Sros_3924, Sros_5743.

Ketone body biosynthesis, acetyl-CoA => acetoacetate/3-hydroxybutyrate/acetone (module M00088, partly present)
(1) Acetyl-CoA <=> Acetoacetyl-CoA. 2 Acetyl-CoA <=> CoA + Acetoacetyl-CoA (R00238, EC 2.3.1.9). Catalysed by acetyl-CoA C-acetyltransferase: Sros_1484, Sros_1534, Sros_1546, Sros_1697, Sros_5456, Sros_8290, Sros_8569.
(2) Acetoacetyl-CoA + Acetyl-CoA => (S)-3-Hydroxy-3-methylglutaryl-CoA. Reaction R01978. No gene is listed for this step.
(3) (S)-3-Hydroxy-3-methylglutaryl-CoA => Acetoacetate + Acetyl-CoA. (S)-3-Hydroxy-3-methylglutaryl-CoA <=> Acetyl-CoA + Acetoacetate (R01360, EC 4.1.3.4). Catalysed by hydroxymethylglutaryl-CoA lyase: Sros_6411, Sros_6617.
(4) Acetoacetate <=> (R)-3-Hydroxybutanoate. (R)-3-Hydroxybutanoate + NAD+ <=> Acetoacetate + NADH + H+ (R01361, EC 1.1.1.30). Catalysed by 3-hydroxybutyrate dehydrogenase: Sros_8513.
(5) From the product of step 3: Acetoacetate => Acetone. Reaction R01366. No gene is listed for this step.

Further reactions
- Acetoacetate => Acetoacetyl-CoA. ATP + Acetoacetate + CoA <=> AMP + Diphosphate + Acetoacetyl-CoA (R01357, EC 6.2.1.16). Catalysed by acetoacetyl-CoA synthetase: Sros_1444.
- Succinate <=> Fumarate. Quinone + Succinate <=> Hydroquinone + Fumarate (R02164, EC 1.3.5.1). Catalysed by succinate dehydrogenase flavoprotein subunit: Sros_8457, Sros_8464; succinate dehydrogenase iron-sulfur subunit: Sros_8456, Sros_8465; succinate dehydrogenase cytochrome b subunit: Sros_8458.
- Pyruvate => (S)-2-Acetolactate. (S)-2-Acetolactate + CO2 <=> 2 Pyruvate (R00226, EC 2.2.1.6). Catalysed by acetolactate synthase I/II/III large subunit: Sros_3052, Sros_8059; acetolactate synthase I/III small subunit: Sros_8058.
- Pyruvate => Acetyl-CoA. 2 Reduced ferredoxin + Acetyl-CoA + CO2 + 2 H+ <=> 2 Oxidized ferredoxin + Pyruvate + CoA (R01196, EC 1.2.7.11). Catalysed by 2-oxoglutarate/2-oxoacid ferredoxin oxidoreductase subunit alpha: Sros_0661; 2-oxoglutarate/2-oxoacid ferredoxin oxidoreductase subunit beta: Sros_0660.
- Butanal => Butanoyl-CoA. Butanal + CoA + NAD+ <=> Butanoyl-CoA + NADH + H+ (R01172, EC 1.2.1.10). Catalysed by acetaldehyde dehydrogenase: Sros_9114.
- Crotonoyl-CoA <=> (S)-3-Hydroxybutanoyl-CoA. (S)-3-Hydroxybutanoyl-CoA <=> Crotonoyl-CoA + H2O (R03026, EC 4.2.1.17). Catalysed by enoyl-CoA hydratase: Sros_8123, Sros_8352.
- (S)-3-Hydroxybutanoyl-CoA <=> Acetoacetyl-CoA. (S)-3-Hydroxybutanoyl-CoA + NADP+ <=> Acetoacetyl-CoA + NADPH + H+ (R01976, EC 1.1.1.157). Catalysed by 3-hydroxybutyryl-CoA dehydrogenase: Sros_1689.
- Crotonoyl-CoA => Butanoyl-CoA. Butanoyl-CoA + NADP+ <=> Crotonoyl-CoA + NADPH + H+ (R09738, EC 1.3.1.86). Catalysed by crotonyl-CoA reductase: Sros_8814.
- Maleic acid <=> Fumarate (R01087, EC 5.2.1.1). Catalysed by maleate isomerase: Sros_6615.
- 2-Hydroxyglutarate <=> 2-Hydroxyglutaryl-CoA. Acetyl-CoA + 2-Hydroxyglutarate <=> Acetate + 2-Hydroxyglutaryl-CoA (R04000, EC 2.8.3.12). Catalysed by glutaconate CoA-transferase, subunit A: Sros_7928; glutaconate CoA-transferase, subunit B: Sros_7929.
